# Photosynthesis > calvin cycle > phosphoribulokinase

Organism: Oryza alta
Source: MapMan bin assignment (PLAZA 5.0)

Genes assigned to this bin (4):
- GWHGAZTO020251
- GWHGAZTO071898
- GWHGAZTO031216
- GWHGAZTO080912

Identifier: 1.2.11
Parent bin: Photosynthesis > calvin cycle
